A KEGG organism pathway
Organism: Pseudomonas nanhaiensis (Prokaryotes > Bacteria > other Gammaproteobacteria > Halopseudomonas)
Derived from the reference map by orthology, which does not show that the pathway is active here.
Only part of this genome's gene assignments is listed here.

Reactions
- Succinate + Quinone => Fumarate + Hydroquinone. Quinone + Succinate <=> Hydroquinone + Fumarate (R02164, EC 1.3.5.1). Catalysed by succinate dehydrogenase flavoprotein subunit: KEM63_06065; succinate dehydrogenase iron-sulfur subunit: KEM63_06070; succinate dehydrogenase cytochrome b subunit: sdhC (KEM63_06055); succinate dehydrogenase membrane anchor subunit: sdhD (KEM63_06060).
- Ubiquinone + NADH + H+ => Ubiquinol + NAD+. Ubiquinone + NADH + H+ + 4 H+ <=> Ubiquinol + NAD+ + 4 H+ (R11945, EC 7.1.1.2). Catalysed by NADH-quinone oxidoreductase subunit M: KEM63_01520.

Other genes on the map
- ccoN (KEM63_10710): cytochrome-c oxidase, cbb3-type subunit I [K00404; EC 7.1.1.9]
- ccoO (KEM63_10715): cytochrome c oxidase cbb3-type subunit II [K00405]
- ccoP (KEM63_10725): cytochrome c oxidase cbb3-type subunit III [K00406]
- petA (KEM63_03135): ubiquinol-cytochrome c reductase iron-sulfur subunit [K00411; EC 7.1.1.8]
- KEM63_01600: cytochrome ubiquinol oxidase subunit I [K00425; EC 7.1.1.7]
- cydB (KEM63_01605): cytochrome d ubiquinol oxidase subunit II [K00426; EC 7.1.1.7]
- ppk1 (KEM63_01000): polyphosphate kinase 1 [K00937; EC 2.7.4.1]
- ppa (KEM63_04070): inorganic diphosphatase [K01507; EC 3.6.1.1]
- atpB (KEM63_16810): F-type H+-transporting ATPase subunit a [K02108]
- KEM63_16800: F0F1 ATP synthase subunit B [K02109]
- atpE (KEM63_16805): F-type H+-transporting ATPase subunit c [K02110]
- atpA (KEM63_16790): F0F1 ATP synthase subunit alpha [K02111; EC 7.1.2.2, 7.2.2.1]
- atpD (KEM63_16780): F0F1 ATP synthase subunit beta [K02112; EC 7.1.2.2, 7.2.2.1]
- atpG (KEM63_16785): F-type H+-transporting ATPase subunit gamma [K02115]
- KEM63_00420: heme o synthase [K02257; EC 2.5.1.141]
- KEM63_00425: COX15/CtaA family protein [K02259; EC 1.17.99.9]
- ctaD (KEM63_00455): cytochrome c oxidase subunit I [K02274; EC 7.1.1.9]
- coxB (KEM63_00460): cytochrome c oxidase subunit II [K02275; EC 7.1.1.9]
- coxB (KEM63_13345): cytochrome c oxidase subunit II [K02275; EC 7.1.1.9]
- KEM63_00445: cytochrome c oxidase subunit 3 [K02276; EC 7.1.1.9]
- KEM63_02690: NAD(P)/FAD-dependent oxidoreductase [K03885; EC 1.6.5.9]
- ctaD (KEM63_13340): cytochrome c oxidase subunit I [K15408; EC 7.1.1.9]

The pathway described above: Oxidative phosphorylation - Pseudomonas nanhaiensis
KEGG pathway pnn00190
Class: Metabolism > Energy metabolism

Modules complete in this genome
- Cytochrome c oxidase, cbb3-type (M00156)
- Succinate dehydrogenase, prokaryotes (M00149)
- Cytochrome bc1 complex respiratory unit (M00151)
- Cytochrome c oxidase, prokaryotes (M00155)
- F-type ATPase, prokaryotes and chloroplasts (M00157)
